Cysteine Metabolism in Agromyces flavus CPCC 202695
Subsystem of EMBL GEMs Agromyces flavus CPCC 202695, a genome-scale metabolic model of Agromyces flavus CPCC 202695. It holds 11 reactions and 15 genes.
The model file names no subsystems; reactions are grouped by the subsystem or pathway that their identifiers have in BiGG, VMH, KEGG or MetaCyc, so a group may be only a fragment of its pathway.

- Cys-Gly + H2O → L-Cysteine + Glycine in the cytosol. Alanyl aminopeptidase (cys-gly) (EC 3.4.13.18), encoded by WP_092670150.1 or WP_092675639.1.
- O-Acetyl-L-serine + Reduced thioredoxin + Thiosulfate ⇌ Acetate + L-Cysteine + H+ + Sulfite + Oxidized thioredoxin in the cytosol. Cysteine synthase  Thiosulfate (EC 2.5.1.47, 2.5.1.49, 4.2.99.8), encoded by WP_092670922.1.
- L-Cysteine + H2O → Hydrogen sulfide + Ammonium + Pyruvate in the cytosol. Cysteine Desulfhydrase (EC 4.4.1.8), encoded by WP_092670034.1 or WP_092671917.1.
- O-Acetyl-L-serine + Hydrogen sulfide → Acetate + L-Cysteine + H+ in the cytosol. Cysteine synthase (EC 2.5.1.65), encoded by WP_092668924.1 or WP_092670922.1.
- O-Acetyl-L-serine + Hydrogen sulfide → Acetate + L-Cysteine in the cytosol. Cysteine synthase (EC 2.5.1.47, 2.5.1.65), encoded by WP_092670922.1.
- ATP + GTP + H2O + Sulfate → Adenosine 5'-phosphosulfate + GDP + Phosphate + Diphosphate in the cytosol. Sulfate adenyltransferase (EC 2.7.7.4), encoded by WP_092668510.1 or (WP_092674259.1 and WP_092676511.1).
- Adenosine 5'-phosphosulfate + ATP → ADP + H+ + 3'-Phosphoadenylyl sulfate in the cytosol. Adenylyl-sulfate kinase (EC 2.7.1.25), encoded by WP_092674201.1 or (WP_092674259.1 and WP_092676511.1).
- 3'-Phosphoadenylyl sulfate + Reduced thioredoxin → 2 H+ + Adenosine 3',5'-bisphosphate + Sulfite + Oxidized thioredoxin in the cytosol. Phosphoadenylyl-sulfate reductase (thioredoxin) (EC 1.8.4.8), encoded by WP_092671605.1 or WP_092673929.1 or WP_092676514.1.
- H2O + Adenosine 3',5'-bisphosphate → AMP + Phosphate in the cytosol. 3',5'-bisphosphate nucleotidase (EC 3.1.3.7), no gene assigned.
- Acetyl-CoA + L-Serine ⇌ O-Acetyl-L-serine + Coenzyme A in the cytosol. Serine O-acetyltransferase (EC 2.3.1.30), encoded by WP_092670924.1.
- O-Acetyl-L-serine + Thiosulfate → Acetate + S-Sulfo-L-cysteine in the cytosol. O-acetyl-L-serine sulfhydrylase (EC 2.5.1.47), encoded by WP_092670922.1 or WP_092670930.1.

Genes: WP_092674201.1, WP_092674259.1, WP_092676511.1, WP_092670922.1, WP_092670150.1, WP_092675639.1, WP_092670034.1, WP_092671917.1, WP_092668924.1, WP_092671605.1, WP_092673929.1, WP_092676514.1, WP_092668510.1, WP_092670924.1, WP_092670930.1